CTP biosynthesis via de novo pathway in Sulfurimonas autotrophica DSM 16294

Class: Pyrimidine metabolism. Proteins placed by automatic annotation (unreviewed entries).

Sub-pathway: UDP from UMP (UMPK route)
Step 1 of 1: UMP kinase (EC 2.7.4.22). Genes: pyrH (Saut_0736, E0UQI3)
  UMP + ATP = UDP + ADP [RHEA:24400]

Sub-pathway: CTP from UDP
Step 2 of 2: CTP synthase (glutamine hydrolyzing) (EC 6.3.4.2). Genes: pyrG (Saut_2142, E0US91)
  UTP + L-glutamine + ATP + H2O = CTP + L-glutamate + ADP + phosphate + 2 H(+) [RHEA:26426]
  L-glutamine + H2O = L-glutamate + NH4(+) [RHEA:15889]
  UTP + NH4(+) + ATP = CTP + ADP + phosphate + 2 H(+) [RHEA:16597]
